External stimuli response > temperature > heat response > transcriptional regulator (HsfA1)
Helianthus annuus, MapMan bin assignment (PLAZA 5.0)

Identifier: 26.4.2.1
Parent bin: External stimuli response > temperature > heat response

Genes assigned to this bin (3):
- HanXRQChr06g0172411
- HanXRQChr13g0395451
- HanXRQChr17g0538181
